A KEGG organism pathway
Organism: Cutibacterium equinum (Prokaryotes > Bacteria > Actinomycetota > Cutibacterium)
Derived from the reference map by orthology, which does not show that the pathway is active here.

Reaction sequence 1 (genes listed for only part of it):
(1) Pyruvate => (S)-2-Acetolactate. Reaction R00226. No gene is listed for this step.
(2) (S)-2-Acetolactate <=> 3-Hydroxy-3-methyl-2-oxobutanoic acid (R05071, EC 1.1.1.86). Catalysed by ketol-acid reductoisomerase: ilvC (O6R08_06190).
(3) 3-Hydroxy-3-methyl-2-oxobutanoic acid <=> (R)-2,3-Dihydroxy-3-methylbutanoate. (R)-2,3-Dihydroxy-3-methylbutanoate + NADP+ <=> 3-Hydroxy-3-methyl-2-oxobutanoic acid + NADPH + H+ (R04440, EC 1.1.1.86). Catalysed by ketol-acid reductoisomerase: ilvC.
- Alternative to steps 2-3: (S)-2-Acetolactate => (R)-2,3-Dihydroxy-3-methylbutanoate. (R)-2,3-Dihydroxy-3-methylbutanoate + NADP+ <=> (S)-2-Acetolactate + NADPH + H+ (R04439, EC 1.1.1.86). Catalysed by ketol-acid reductoisomerase: ilvC.
(4) (R)-2,3-Dihydroxy-3-methylbutanoate => 3-Methyl-2-oxobutanoic acid. Reaction R04441. No gene is listed for this step.
(5) 3-Methyl-2-oxobutanoic acid => L-Valine. L-Valine + 2-Oxoglutarate <=> 3-Methyl-2-oxobutanoic acid + L-Glutamate (R01214, EC 2.6.1.42). Catalysed by branched-chain amino acid aminotransferase: O6R08_06180.
(6) New starting compound: 2-Oxobutanoate => (S)-2-Aceto-2-hydroxybutanoate. Reaction R08648. No gene is listed for this step.
(7) (S)-2-Aceto-2-hydroxybutanoate <=> (R)-3-Hydroxy-3-methyl-2-oxopentanoate (R05069, EC 1.1.1.86). Catalysed by ketol-acid reductoisomerase: ilvC.
(8) (R)-3-Hydroxy-3-methyl-2-oxopentanoate <=> (R)-2,3-Dihydroxy-3-methylpentanoate. (R)-2,3-Dihydroxy-3-methylpentanoate + NADP+ <=> (R)-3-Hydroxy-3-methyl-2-oxopentanoate + NADPH + H+ (R05068, EC 1.1.1.86). Catalysed by ketol-acid reductoisomerase: ilvC.
(9) (R)-2,3-Dihydroxy-3-methylpentanoate => (S)-3-Methyl-2-oxopentanoic acid. Reaction R05070. No gene is listed for this step.
(10) (S)-3-Methyl-2-oxopentanoic acid => L-Isoleucine. L-Isoleucine + 2-Oxoglutarate <=> (S)-3-Methyl-2-oxopentanoic acid + L-Glutamate (R02199, EC 2.6.1.42). Catalysed by branched-chain amino acid aminotransferase: O6R08_06180.

Further reactions:
- 3-Methyl-2-oxobutanoic acid + Acetyl-CoA => alpha-Isopropylmalate. alpha-Isopropylmalate + CoA <=> Acetyl-CoA + 3-Methyl-2-oxobutanoic acid + H2O (R01213, EC 2.3.3.13). Catalysed by 2-isopropylmalate synthase: leuA (O6R08_04185).
- L-Leucine <=> 4-Methyl-2-oxopentanoate. L-Leucine + 2-Oxoglutarate <=> 4-Methyl-2-oxopentanoate + L-Glutamate (R01090, EC 2.6.1.42). Catalysed by branched-chain amino acid aminotransferase: O6R08_06180.

This pathway is Valine, leucine and isoleucine biosynthesis - Cutibacterium equinum.
KEGG pathway cequ00290
Class: Metabolism > Amino acid metabolism
